Glyoxylate and dicarboxylate metabolism - Mycoplasmopsis bovirhinis
KEGG pathway mboh00630
Organism: Mycoplasmopsis bovirhinis (Prokaryotes > Bacteria > Mycoplasmatota > Mycoplasmopsis)
Genes are placed on KEGG's reference pathway by orthology. The organism may not use every step.
Only part of this genome's gene assignments is listed here.
Class: Metabolism > Carbohydrate metabolism

Reactions
Glycine => L-Serine. 5,10-Methylenetetrahydrofolate + Glycine + H2O <=> Tetrahydrofolate + L-Serine (R00945, EC 2.1.2.1). Catalysed by glycine hydroxymethyltransferase: glyA (CO229_02530).
